RNA processing > RNA homeostasis > Exon Junction complex (EJC) > peripheral components
Cucumis sativus, MapMan bin assignment (MapMan store resource 536)

Identifier: 16.4.5.2
Parent bin: RNA processing > RNA homeostasis > Exon Junction complex (EJC)
Child terms with annotated genes: RNA processing > RNA homeostasis > Exon Junction complex (EJC) > peripheral components > component RNPS1 (1); RNA processing > RNA homeostasis > Exon Junction complex (EJC) > peripheral components > component SRm160 (1); RNA processing > RNA homeostasis > Exon Junction complex (EJC) > peripheral components > component PYM (2); RNA processing > RNA homeostasis > Exon Junction complex (EJC) > peripheral components > component ACINUS (3); RNA processing > RNA homeostasis > Exon Junction complex (EJC) > peripheral components > component PININ (1)

RNA processing > RNA homeostasis > Exon Junction complex (EJC) > peripheral components > component RNPS1 (1):
csav3_4g031880

RNA processing > RNA homeostasis > Exon Junction complex (EJC) > peripheral components > component SRm160 (1):
- csav3_1g034540

RNA processing > RNA homeostasis > Exon Junction complex (EJC) > peripheral components > component PYM (2):
- csav3_7g007080
- csav3_5g024750

RNA processing > RNA homeostasis > Exon Junction complex (EJC) > peripheral components > component ACINUS (3):
csav3_ung186470, csav3_4g004840, csav3_ung186460

RNA processing > RNA homeostasis > Exon Junction complex (EJC) > peripheral components > component PININ (1):
csav3_3g018690
